Pathway: Pentose phosphate pathway - Allobranchiibius sp. GilTou73
KEGG pathway alx00030
Organism: Allobranchiibius sp. GilTou73 (Prokaryotes > Bacteria > Actinomycetota > Allobranchiibius)
Genes are placed on KEGG's reference pathway by orthology. The organism may not use every step.
Class: Metabolism > Carbohydrate metabolism

The pentose phosphate pathway is a process of glucose turnover that produces NADPH as reducing equivalents and pentoses as essential parts of nucleotides. There are two different phases in the pathway. One is irreversible oxidative phase in which glucose-6P is converted to ribulose-5P by oxidative decarboxylation, and NADPH is generated. The other is reversible non-oxidative phase in which phosphorylated sugars are interconverted to generate xylulose-5P, ribulose-5P, and ribose-5P. Phosphoribosyl pyrophosphate (PRPP) formed from ribose-5P is an activated compound used in the biosynthesis of histidine and purine/pyrimidine nucleotides. This pathway map also shows the Entner-Doudoroff pathway where 6-P-gluconate is dehydrated and then cleaved into pyruvate and glyceraldehyde-3P.

Pentose phosphate pathway (Pentose phosphate cycle) (module M00004, complete in this genome)
1. beta-D-Glucose 6-phosphate => D-Glucono-1,5-lactone 6-phosphate. beta-D-Glucose 6-phosphate + NADP+ <=> D-Glucono-1,5-lactone 6-phosphate + NADPH + H+ (R02736, EC 1.1.1.363, 1.1.1.49). Catalysed by glucose-6-phosphate 1-dehydrogenase: zwf (LVQ62_00700), LVQ62_04845, zwf (LVQ62_12015). Alternatively: beta-D-Glucose 6-phosphate + NAD+ <=> D-Glucono-1,5-lactone 6-phosphate + NADH + H+ (R10907, EC 1.1.1.363). Catalysed by glucose-6-phosphate 1-dehydrogenase: zwf, LVQ62_04845.
2. D-Glucono-1,5-lactone 6-phosphate => 6-Phospho-D-gluconate. D-Glucono-1,5-lactone 6-phosphate + H2O <=> 6-Phospho-D-gluconate (R02035, EC 3.1.1.31). Catalysed by 6-phosphogluconolactonase: pgl (LVQ62_12005).
3. 6-Phospho-D-gluconate => D-Ribulose 5-phosphate. 6-Phospho-D-gluconate + NADP+ <=> D-Ribulose 5-phosphate + CO2 + NADPH + H+ (R01528, EC 1.1.1.44). Catalysed by 6-phosphogluconate dehydrogenase: gndA (LVQ62_16865). Alternatively: 6-Phospho-D-gluconate + NAD+ <=> D-Ribulose 5-phosphate + CO2 + NADH + H+ (R10221, EC 1.1.1.343). Catalysed by 6-phosphogluconate dehydrogenase: gndA.
4. D-Ribulose 5-phosphate <=> D-Xylulose 5-phosphate (R01529, EC 5.1.3.1). Catalysed by ribulose-phosphate 3-epimerase: rpe (LVQ62_13495).
5. From the product of step 3: D-Ribulose 5-phosphate <=> D-Ribose 5-phosphate. D-Ribose 5-phosphate <=> D-Ribulose 5-phosphate (R01056, EC 5.3.1.6). Catalysed by ribose 5-phosphate isomerase B: LVQ62_02145, LVQ62_09320.
6. D-Ribose 5-phosphate + D-Xylulose 5-phosphate <=> Sedoheptulose 7-phosphate + D-Glyceraldehyde 3-phosphate. Sedoheptulose 7-phosphate + D-Glyceraldehyde 3-phosphate <=> D-Ribose 5-phosphate + D-Xylulose 5-phosphate (R01641, EC 2.2.1.1). Catalysed by transketolase: tkt (LVQ62_12030).
7. Sedoheptulose 7-phosphate + D-Glyceraldehyde 3-phosphate <=> D-Erythrose 4-phosphate + D-Fructose 6-phosphate (R08575, EC 2.2.1.2). Catalysed by transaldolase: tal (LVQ62_12025).
8. D-Erythrose 4-phosphate + D-Xylulose 5-phosphate <=> D-Fructose 6-phosphate + D-Glyceraldehyde 3-phosphate. D-Fructose 6-phosphate + D-Glyceraldehyde 3-phosphate <=> D-Erythrose 4-phosphate + D-Xylulose 5-phosphate (R01067, EC 2.2.1.1). Catalysed by transketolase: tkt.
9. D-Fructose 6-phosphate <=> alpha-D-Glucose 6-phosphate. alpha-D-Glucose 6-phosphate <=> D-Fructose 6-phosphate (R13199, EC 5.3.1.9). Catalysed by glucose-6-phosphate isomerase: LVQ62_12020.
10. alpha-D-Glucose 6-phosphate <=> beta-D-Glucose 6-phosphate (R02739, EC 5.3.1.9). Catalysed by glucose-6-phosphate isomerase: LVQ62_12020.

Formaldehyde assimilation, ribulose monophosphate pathway (module M00345, partly present)
1. D-Ribulose 5-phosphate + Formaldehyde <=> D-arabino-Hex-3-ulose 6-phosphate. Reaction R05338. No gene is listed for this step.
2. D-arabino-Hex-3-ulose 6-phosphate <=> D-Fructose 6-phosphate. Reaction R05339. No gene is listed for this step.
3. D-Fructose 6-phosphate => D-Fructose 1,6-bisphosphate. ATP + D-Fructose 6-phosphate <=> ADP + D-Fructose 1,6-bisphosphate (R00756, EC 2.7.1.11). Catalysed by ATP-dependent phosphofructokinase / diphosphate-dependent phosphofructokinase: LVQ62_04835.
4. D-Fructose 1,6-bisphosphate <=> D-Glyceraldehyde 3-phosphate. D-Fructose 1,6-bisphosphate <=> Glycerone phosphate + D-Glyceraldehyde 3-phosphate (R01068, EC 4.1.2.13). Catalysed by fructose-bisphosphate aldolase, class II: fbaA (LVQ62_05805), LVQ62_06120.

Further reactions
* D-Ribose 5-phosphate <=> 5-Phospho-alpha-D-ribose 1-diphosphate. ATP + D-Ribose 5-phosphate <=> AMP + 5-Phospho-alpha-D-ribose 1-diphosphate (R01049, EC 2.7.6.1). Catalysed by ribose-phosphate pyrophosphokinase: LVQ62_00125.
* D-Fructose 6-phosphate <=> D-Fructose 1,6-bisphosphate. Diphosphate + D-Fructose 6-phosphate <=> Orthophosphate + D-Fructose 1,6-bisphosphate (R00764, EC 2.7.1.90). Catalysed by ATP-dependent phosphofructokinase / diphosphate-dependent phosphofructokinase: LVQ62_04835.
* D-Fructose 1,6-bisphosphate => D-Fructose 6-phosphate. D-Fructose 1,6-bisphosphate + H2O <=> D-Fructose 6-phosphate + Orthophosphate (R00762, EC 3.1.3.11). Catalysed by fructose-1,6-bisphosphatase II: glpX (LVQ62_07530).
* alpha-D-Glucose 6-phosphate <=> beta-D-Fructose 6-phosphate (R02740, EC 5.3.1.9). Catalysed by glucose-6-phosphate isomerase: LVQ62_12020.
* D-Gluconic acid => 6-Phospho-D-gluconate. ATP + D-Gluconic acid <=> ADP + 6-Phospho-D-gluconate (R01737, EC 2.7.1.12). Catalysed by gluconokinase: LVQ62_00980.
* D-Ribose <=> D-Ribose 5-phosphate. ATP + D-Ribose <=> ADP + D-Ribose 5-phosphate (R01051, EC 2.7.1.15). Catalysed by ribokinase: LVQ62_05535.
* alpha-D-Ribose 1-phosphate <=> D-Ribose 5-phosphate (R01057, EC 5.4.2.2). Catalysed by phosphoglucomutase: pgm (LVQ62_08820).
* beta-D-Glucose <=> D-Glucono-1,5-lactone. beta-D-Glucose + NAD+ <=> D-Glucono-1,5-lactone + NADH + H+ (R01520, EC 1.1.1.47). Catalysed by glucose 1-dehydrogenase: LVQ62_03200.
* beta-D-Glucose <=> D-Glucono-1,5-lactone. beta-D-Glucose + NADP+ <=> D-Glucono-1,5-lactone + NADPH + H+ (R01521, EC 1.1.1.47). Catalysed by glucose 1-dehydrogenase: LVQ62_03200.
* 2-Deoxy-D-ribose 5-phosphate <=> D-Glyceraldehyde 3-phosphate. 2-Deoxy-D-ribose 5-phosphate <=> D-Glyceraldehyde 3-phosphate + Acetaldehyde (R01066, EC 4.1.2.4). Catalysed by deoxyribose-phosphate aldolase: deoC (LVQ62_08270).
* Deoxyribose <=> 2-Deoxy-D-ribose 5-phosphate. 2-Deoxy-D-ribose 5-phosphate + ADP <=> Deoxyribose + ATP (R02750, EC 2.7.1.15). Catalysed by ribokinase: LVQ62_05535.

Modules complete in this genome
* Pentose phosphate pathway (Pentose phosphate cycle) (M00004)
* PRPP biosynthesis, ribose-5P => PRPP (M00005)
* Pentose phosphate pathway, oxidative phase, glucose-6P => ribulose-5P (M00006)
* Pentose phosphate pathway, non-oxidative phase, fructose-6P => ribose-5P (M00007)
